Menaquinone biosynthesis in Flagellimonas allohymeniacidonis

Class: Quinol/quinone metabolism. Proteins placed by automatic annotation (unreviewed entries).

Sub-pathway: menaquinol from 1,4-dihydroxy-2-naphthoate
Step 1 of 2: 1,4-dihydroxy-2-naphthoate polyprenyltransferase (EC 2.5.1.74). Genes: menA (EW142_02270, A0A4Q8QK81)
  an all-trans-polyprenyl diphosphate + 1,4-dihydroxy-2-naphthoate + H(+) = a 2-demethylmenaquinol + CO2 + diphosphate [RHEA:26478]
Step 2 of 2: demethylmenaquinone methyltransferase (EC 2.1.1.163). Genes: ubiE (EW142_08975, A0A4Q8QAZ3)
  a 2-demethylmenaquinol + S-adenosyl-L-methionine = a menaquinol + S-adenosyl-L-homocysteine + H(+) [RHEA:42640]

Not placed at a step:
Member: 2-succinyl-5-enolpyruvyl-6-hydroxy-3-cyclohexene-1-carboxylic-acid synthase (EC 2.2.1.9). Genes: menD (EW142_02250, A0A4Q8QDT8)
  isochorismate + 2-oxoglutarate + H(+) = 5-enolpyruvoyl-6-hydroxy-2-succinyl-cyclohex-3-ene-1-carboxylate + CO2 [RHEA:25593]
Member: 1,4-dihydroxy-2-naphthoyl-CoA synthase (EC 4.1.3.36). Genes: menB (EW142_02965, A0A4Q8QGC3)
  2-succinylbenzoyl-CoA + H(+) = 1,4-dihydroxy-2-naphthoyl-CoA + H2O [RHEA:26562]
